Organism: Vibrio algicola. Proteins placed by automatic annotation (unreviewed entries).

Sub-pathway: D-glyceraldehyde 3-phosphate and glycerone phosphate from D-glucose
Step 2 of 4: glucose-6-phosphate isomerase (EC 5.3.1.9). Genes: pgi (GFB47_10190, A0A5Q0TJU0)
  alpha-D-glucose 6-phosphate = beta-D-fructose 6-phosphate [RHEA:11816]
Step 3 of 4: 6-phosphofructokinase (EC 2.7.1.11). Genes: pfkA (GFB47_00935, A0A5Q0TBC1)
  beta-D-fructose 6-phosphate + ATP = beta-D-fructose 1,6-bisphosphate + ADP + H(+) [RHEA:16109]
Step 4 of 4: fructose-bisphosphate aldolase (EC 4.1.2.13). Genes: fbaA (GFB47_02425, A0A5Q0TGE3)
  beta-D-fructose 1,6-bisphosphate = D-glyceraldehyde 3-phosphate + dihydroxyacetone phosphate [RHEA:14729]

Sub-pathway: D-glyceraldehyde 3-phosphate from glycerone phosphate
Step 1 of 1: triose-phosphate isomerase (EC 5.3.1.1). Genes: tpiA (GFB47_00940, A0A5Q0TDN5)
  D-glyceraldehyde 3-phosphate = dihydroxyacetone phosphate [RHEA:18585]

Sub-pathway: pyruvate from D-glyceraldehyde 3-phosphate
Step 2 of 5: phosphoglycerate kinase (EC 2.7.2.3). Genes: pgk (GFB47_02420, A0A5Q0TB51)
  (2R)-3-phosphoglycerate + ATP = (2R)-3-phospho-glyceroyl phosphate + ADP [RHEA:14801]
Step 3 of 5: phosphoglycerate mutase (2,3-diphosphoglycerate-dependent) (EC 5.4.2.11); phosphoglycerate mutase (2,3-diphosphoglycerate-independent) (EC 5.4.2.12). Genes: gpmM (GFB47_01440, A0A5Q0TH40)
  (2R)-2-phosphoglycerate = (2R)-3-phosphoglycerate [RHEA:15901]
Step 4 of 5: phosphopyruvate hydratase (EC 4.2.1.11). Genes: eno (GFB47_02590, A0A5Q0TBZ5)
  (2R)-2-phosphoglycerate = phosphoenolpyruvate + H2O [RHEA:10164]
Step 5 of 5: pyruvate kinase (EC 2.7.1.40). Genes: pyk (GFB47_07100, A0A5Q0TDK7), pykF (GFB47_09435, A0A5Q0TFI2)
  pyruvate + ATP = phosphoenolpyruvate + ADP + H(+) [RHEA:18157]

Pathway: glycolysis (carbohydrate degradation) in Vibrio algicola.
